676735416 targets
Sisymbrium irio, PlantRegMap

Method: promoter scan with the factor's binding motif, no further support

Genes with the motif in their promoter (723):
676789832, 676776538, 676788286, 676758016, 676709068, 676754294, 676742870, 676761122, 676788768, 676792960, 676785914, 676769910, 676747770, 676756520, 676704338, 676789834, 676779674, 676748852, 676750348, 676705434, 676760922, 676785702, 676739768, 676787010, 676763944,
676732604, 676715082, 676780220, 676750856, 676768274, 676777654, 676718236, 676709008, 676704040, 676702232, 676752632, 676784684, 676716766, 676776694, 676761472, 676695254, 676704374, 676704150, 676759728, 676726990, 676711416, 676771490, 676721106, 676732136, 676760750,
676783230, 676790558, 676779502, 676735442, 676755804, 676734930, 676745842, 676793920, 676704076, 676766934, 676760902, 676768930, 676766892, 676789460, 676723298, 676786580, 676762672, 676781304, 676781212, 676791066, 676757870, 676710514, 676716916, 676707196, 676710764,
676717672, 676782104, 676719732, 676721634, 676707730, 676725638, 676737062, 676772768, 676786574, 676794386, 676754460, 676736138, 676707910, 676745252, 676772412, 676768210, 676771384, 676767812, 676736340, 676705088, 676709298, 676743168, 676779962, 676731584, 676717316,
676754556, 676715490, 676762934, 676765040, 676695458, 676770558, 676790524, 676707216, 676751372, 676744352, 676713538, 676752176, 676730670, 676773500, 676701652, 676737320, 676778820, 676787734, 676763872, 676784002, 676773560, 676738790, 676773744, 676755898, 676726500,
676737618, 676741712, 676790074, 676735796, 676740004, 676758602, 676794568, 676717296, 676770180, 676710198, 676732422, 676775036, 676783346, 676759788, 676740784, 676712742, 676791248, 676731488, 676755906, 676739618, 676758148, 676775782, 676718682, 676749852, 676769702,
676705838, 676752576, 676729894, 676778502, 676735318, 676792396, 676766290, 676710606, 676790574, 676749892, 676766884, 676720658, 676774682, 676717622, 676756130, 676718174, 676712456, 676750066, 676742058, 676762642, 676704428, 676788366, 676729818, 676703210, 676732862,
676774858, 676762732, 676757832, 676748296, 676705470, 676741978, 676738134, 676786838, 676720124, 676785950, 676719336, 676730314, 676733988, 676744698, 676741258, 676765212, 676705006, 676762306, 676764216, 676713764, 676766254, 676747168, 676793826, 676787730, 676784742,
676713644, 676705382, 676751368, 676747996, 676792570, 676777520, 676735682, 676781818, 676794368, 676789942, 676697284, 676739778, 676749254, 676751660, 676709776, 676764824, 676786256, 676706038, 676759380, 676759800, 676769654, 676717036, 676761778, 676744358, 676712754,
676699058, 676744662, 676729770, 676792826, 676757842, 676709258, 676778048, 676766860, 676744470, 676748310, 676727558, 676779882, 676755026, 676735030, 676717674, 676764446, 676742368, 676746118, 676794194, 676782768, 676723994, 676739836, 676722284, 676764636, 676777212,
676752430, 676731410, 676723466, 676738090, 676695900, 676733344, 676714922, 676755018, 676766966, 676775182, 676784156, 676738318, 676778454, 676785578, 676722818, 676740536, 676757820, 676773546, 676783106, 676765178, 676749688, 676761546, 676714654, 676709946, 676776886,
676772630, 676701628, 676712926, 676737444, 676706334, 676776284, 676766744, 676783684, 676779240, 676698452, 676788830, 676789920, 676712982, 676713654, 676785842, 676730406, 676785956, 676756376, 676769888, 676753208, 676725088, 676704226, 676738510, 676789830, 676763590,
676773904, 676776668, 676735936, 676752774, 676776346, 676773934, 676715474, 676710082, 676744528, 676748612, 676743668, 676745714, 676793934, 676779520, 676766784, 676709482, 676748458, 676789962, 676772684, 676750208, 676767136, 676734058, 676700918, 676788846, 676770248,
676746758, 676701656, 676699346, 676733982, 676761516, 676741420, 676706980, 676758740, 676750658, 676740212, 676766360, 676764684, 676748428, 676707182, 676720058, 676701052, 676711184, 676777214, 676772928, 676767462, 676753180, 676724124, 676697298, 676701270, 676711318,
676733282, 676748958, 676742002, 676730736, 676745996, 676740938, 676746962, 676697984, 676762536, 676728708, 676769828, 676746308, 676739072, 676700728, 676709658, 676750846, 676740968, 676697424, 676708646, 676783302, 676703770, 676778344, 676710054, 676768304, 676749266,
676759486, 676734846, 676763606, 676724462, 676765496, 676715194, 676706224, 676733426, 676748082, 676738072, 676716580, 676740114, 676739400, 676775410, 676711414, 676783418, 676791240, 676774268, 676709450, 676732558, 676730798, 676781508, 676786832, 676769912, 676730290,
676723530, 676770966, 676752142, 676793918, 676745126, 676767290, 676710536, 676785816, 676714458, 676708358, 676734256, 676703034, 676740132, 676764436, 676736520, 676790592, 676697336, 676730196, 676732502, 676736162, 676756508, 676724816, 676747974, 676706526, 676727866,
676784856, 676782246, 676745258, 676733842, 676733620, 676779068, 676760264, 676713638, 676766300, 676764396, 676710360, 676702650, 676740750, 676744012, 676770246, 676767282, 676744014, 676759320, 676723570, 676748426, 676776502, 676791252, 676709942, 676766030, 676778744,
676718880, 676703966, 676700756, 676734510, 676733710, 676794446, 676785828, 676721578, 676775136, 676713392, 676748376, 676736734, 676744264, 676746524, 676750572, 676781174, 676713826, 676703874, 676707586, 676788494, 676706982, 676787856, 676703504, 676733986, 676718510,
676710700, 676730760, 676769186, 676740222, 676735794, 676772012, 676751584, 676789822, 676760760, 676704466, 676777972, 676789888, 676772590, 676709740, 676794106, 676745200, 676719364, 676743858, 676749914, 676706964, 676748086, 676770382, 676697368, 676731728, 676731018,
676750458, 676746106, 676718750, 676697338, 676791482, 676741854, 676749588, 676782310, 676748814, 676783132, 676714200, 676761624, 676782102, 676755002, 676736280, 676765340, 676782472, 676713932, 676759448, 676765866, 676778382, 676777522, 676737098, 676705596, 676772636,
676721398, 676759360, 676710714, 676759426, 676785552, 676699544, 676750366, 676772064, 676775184, 676739772, 676777290, 676741906, 676740538, 676766028, 676752438, 676762578, 676743694, 676770844, 676708660, 676765950, 676756990, 676765498, 676745772, 676699384, 676742622,
676764438, 676709476, 676704556, 676788672, 676787286, 676727428, 676750970, 676738544, 676746656, 676695752, 676713762, 676736602, 676697872, 676713910, 676701060, 676778002, 676746598, 676759378, 676706450, 676763104, 676700438, 676725382, 676771636, 676754088, 676736192,
676762412, 676741744, 676748128, 676741554, 676717506, 676793888, 676718070, 676733424, 676743262, 676761188, 676792006, 676744480, 676721840, 676712458, 676716726, 676737188, 676777288, 676760704, 676736836, 676727146, 676741976, 676715192, 676779904, 676778876, 676731716,
676745448, 676709486, 676710986, 676730496, 676726992, 676750854, 676719104, 676761864, 676763930, 676738632, 676772624, 676718424, 676737700, 676763552, 676751424, 676784486, 676744790, 676790216, 676784784, 676720632, 676701394, 676746282, 676696340, 676752768, 676793036,
676706172, 676709828, 676707364, 676701236, 676786788, 676746800, 676719654, 676714638, 676731490, 676759578, 676760856, 676751580, 676734326, 676788302, 676786116, 676758098, 676742592, 676783574, 676751664, 676705778, 676741126, 676750624, 676756062, 676743310, 676794076,
676737900, 676783674, 676707912, 676716148, 676785326, 676758820, 676711938, 676749582, 676708654, 676782996, 676731738, 676775830, 676748084, 676704854, 676698484, 676790168, 676794370, 676714102, 676777348, 676754464, 676725344, 676733086, 676736300, 676721316, 676785346,
676739228, 676778976, 676777630, 676782970, 676701524, 676755930, 676777130, 676720036, 676725286, 676735470, 676790100, 676714572, 676744766, 676745196, 676702238, 676788288, 676723964, 676713912, 676792868, 676762442, 676718850, 676718148, 676702616, 676707818, 676754528,
676738624, 676737820, 676751374, 676741518, 676770842, 676727714, 676772772, 676713766, 676703464, 676762958, 676710340, 676736900, 676725482, 676751154, 676735120, 676733032, 676775848, 676705616, 676767938, 676747436, 676786938, 676788604, 676751176
